# Phenylalanine, tyrosine and tryptophan biosynthesis - Aurantivibrio plasticivorans 4NK60-0013
KEGG pathway aplv00400
Organism: Aurantivibrio plasticivorans 4NK60-0013 (Prokaryotes > Bacteria > other Gammaproteobacteria > Cellvibrionales)
Projected from a reference pathway through KEGG orthologs, so not all of it need apply to this organism.
Only part of this genome's gene assignments is listed here.
Class: Metabolism > Amino acid metabolism

[Reactions]
- 2-Dehydro-3-deoxy-D-arabino-heptonate 7-phosphate => 3-Dehydroquinate. 2-Dehydro-3-deoxy-D-arabino-heptonate 7-phosphate <=> 3-Dehydroquinate + Orthophosphate (R03083, EC 4.2.3.4). Catalysed by 3-dehydroquinate synthase: aroB (NBRC116180_04500).
